L-serine biosynthesis in Xylanimonas ulmi

Class: Amino-acid biosynthesis. Proteins placed by automatic annotation (unreviewed entries).

Sub-pathway: L-serine from 3-phospho-D-glycerate
Step 1 of 3: phosphoglycerate dehydrogenase (EC 1.1.1.95); 2-oxoglutarate reductase (EC 1.1.1.399). Genes: EV386_1609 (A0A4Q7M233)
  (2R)-3-phosphoglycerate + NAD(+) = 3-phosphooxypyruvate + NADH + H(+) [RHEA:12641]
  (R)-2-hydroxyglutarate + NAD(+) = 2-oxoglutarate + NADH + H(+) [RHEA:49612]
Step 2 of 3: phosphoserine transaminase (EC 2.6.1.52). Genes: EV386_2356 (A0A4Q7M7F1)
  O-phospho-L-serine + 2-oxoglutarate = 3-phosphooxypyruvate + L-glutamate [RHEA:14329]
  4-(phosphooxy)-L-threonine + 2-oxoglutarate = (R)-3-hydroxy-2-oxo-4-phosphooxybutanoate + L-glutamate [RHEA:16573]
Step 3 of 3: phosphoserine phosphatase (EC 3.1.3.3). Genes: EV386_1428 (A0A4V2EXY8)
  O-phospho-L-serine + H2O = L-serine + phosphate [RHEA:21208]
  O-phospho-D-serine + H2O = D-serine + phosphate [RHEA:24873]
